EMBL GEMs Cyanobacterium aponinum PCC 10605: Valine, leucine, and isoleucine metabolism
Organism: Cyanobacterium aponinum PCC 10605
15 reactions and 12 genes.
The model file names no subsystems; reactions are grouped by the subsystem or pathway that their identifiers have in BiGG, VMH, KEGG or MetaCyc, so a group may be only a fragment of its pathway.

reaction | equation | compartment | EC | gene rule | PMID
2-aceto-2-hydroxybutanoate synthase | 2-Oxobutanoate + H+ + Pyruvate => (S)-2-Aceto-2-hydroxybutanoate + CO2 | cytosol | 2.2.1.6 | WP_015218003.1 and WP_015219133.1 and WP_015220557.1 | -
Ketol-acid reductoisomerase (2-Acetolactate) | (S)-2-Aceto-2-hydroxybutanoate + H+ + NADPH <=> (R)-2,3-Dihydroxy-3-methylpentanoate + NADP+ | cytosol | 1.1.1.86 | WP_015220954.1 | -
Dihydroxy-acid dehydratase (2,3-dihydroxy-3-methylpentanoate) | (R)-2,3-Dihydroxy-3-methylpentanoate => (S)-3-Methyl-2-oxopentanoate + H2O | cytosol | 4.2.1.9 | WP_015220705.1 or WP_041922932.1 | -
Isoleucine transaminase | 2-Oxoglutarate + L-Isoleucine <=> (S)-3-Methyl-2-oxopentanoate + L-Glutamate | cytosol | 2.6.1.42 | WP_015219103.1 | -
Leucine transaminase | 2-Oxoglutarate + L-Leucine <=> 4-Methyl-2-oxopentanoate + L-Glutamate | cytosol | 2.6.1.67 | WP_015219103.1 | -
Leucine transaminase (irreversible) | 4-Methyl-2-oxopentanoate + L-Glutamate => 2-Oxoglutarate + L-Leucine | cytosol | 2.6.1.67 | WP_015219103.1 | -
Valine transaminase | 2-Oxoglutarate + L-Valine <=> 3-Methyl-2-oxobutanoate + L-Glutamate | cytosol | 2.6.1.6 | WP_015219103.1 | -
2-isopropylmalate synthase | 3-Methyl-2-oxobutanoate + Acetyl-CoA + H2O => 3-Carboxy-3-hydroxy-4-methylpentanoate + CoA + H+ | cytosol | 2.3.3.13 | WP_015219510.1 or WP_041922889.1 | -
2-isopropylmalate hydratase | 2-Isopropylmaleate + H2O <=> 3-Carboxy-3-hydroxy-4-methylpentanoate | cytosol | 4.2.1.33 | WP_015220072.1 and WP_015220716.1 | -
Acetolactate synthase | H+ + 2 Pyruvate => (S)-2-Acetolactate + CO2 | cytosol | 2.2.1.6 | WP_015218003.1 and WP_015219133.1 and WP_015220557.1 | -
Ketol-acid reductoisomerase (2,3-dihydroxy-3-methylbutanoate) | (R)-2,3-Dihydroxy-3-methylbutanoate + NADP+ <=> (S)-2-Acetolactate + H+ + NADPH | cytosol | 1.1.1.86 | WP_015220954.1 | -
Dihydroxy-acid dehydratase (2,3-dihydroxy-3-methylbutanoate) | (R)-2,3-Dihydroxy-3-methylbutanoate => 3-Methyl-2-oxobutanoate + H2O | cytosol | 4.2.1.9 | WP_015220705.1 or WP_041922932.1 | -
3-isopropylmalate dehydrogenase | 3-Carboxy-2-hydroxy-4-methylpentanoate + NAD+ => 3-Carboxy-4-methyl-2-oxopentanoate + H+ + NADH | cytosol | 1.1.1.85 | WP_015220408.1 | -
2-Oxo-4-methyl-3-carboxypentanoate decarboxylation | 3-Carboxy-4-methyl-2-oxopentanoate + H+ => 4-Methyl-2-oxopentanoate + CO2 | cytosol | 1.1.1.85 | none (spontaneous) | -
3-isopropylmalate dehydratase | 3-Carboxy-2-hydroxy-4-methylpentanoate <=> 2-Isopropylmaleate + H2O | cytosol | 4.2.1.33 | WP_015220072.1 and WP_015220716.1 | -